Tetrahydrofolate interconversion in Bradyrhizobium stylosanthis

Class: One-carbon metabolism. Proteins placed by automatic annotation (unreviewed entries).

Member: glycine hydroxymethyltransferase (EC 2.1.2.1); D-alanine 2-hydroxymethyltransferase (EC 2.1.2.7). Genes: glyA (FBZ96_106393, A0A560DJQ4)
  (6R)-5,10-methylene-5,6,7,8-tetrahydrofolate + glycine + H2O = (6S)-5,6,7,8-tetrahydrofolate + L-serine [RHEA:15481]
  (6R)-5,10-methylene-5,6,7,8-tetrahydrofolate + D-alanine + H2O = 2-methylserine + (6S)-5,6,7,8-tetrahydrofolate [RHEA:10064]
Member: methylenetetrahydrofolate reductase (NADH) (EC 1.5.1.54); methylenetetrahydrofolate reductase [NAD(P)H] (EC 1.5.1.20). Genes: FBZ96_10915 (A0A560D8R0)
  (6S)-5-methyl-5,6,7,8-tetrahydrofolate + NAD(+) = (6R)-5,10-methylene-5,6,7,8-tetrahydrofolate + NADH + H(+) [RHEA:19821]
Member: methenyltetrahydrofolate cyclohydrolase (EC 3.5.4.9); methylenetetrahydrofolate dehydrogenase (NADP(+)) (EC 1.5.1.5). Genes: folD (FBZ96_1011140, A0A560ED79)
  (6R)-5,10-methenyltetrahydrofolate + H2O = (6R)-10-formyltetrahydrofolate + H(+) [RHEA:23700]
  (6R)-5,10-methylene-5,6,7,8-tetrahydrofolate + NADP(+) = (6R)-5,10-methenyltetrahydrofolate + NADPH [RHEA:22812]
